One subsystem of 293424.7 (emmamglass/bacterialvaginosis_interactions), a genome-scale metabolic model of uncultured Gardnerella sp.: 10 reactions and 12 genes.
The model file names no subsystems; reactions are grouped by the subsystem or pathway that their identifiers have in BiGG, VMH, KEGG or MetaCyc, so a group may be only a fragment of its pathway.
The model names genes by KEGG entries, such as gvg:HMPREF0421_20795. These are probably homologs, not this organism's own genes.

1. L-O-Phosphoserine phosphohydrolase, EC 3.1.3.3
   phosphoserine + H2O -> Phosphate + L-Serine  (cytosol)
   Genes: gvg:HMPREF0421_20795 or bsr:I33_1482 or gvh:HMPREF9231_0776

2. 5,10-Methylenetetrahydrofolate:glycine hydroxymethyltransferase, EC 2.1.2.1
   L-Serine + Tetrahydrofolate <-> Glycine + H2O + 5-10-Methylenetetrahydrofolate  (cytosol)
   Genes: emt:CPZ25_004365

3. L-Serine Ammonia-Lyase, EC 4.2.1.13, 4.3.1.17, 4.3.1.19
   L-Serine -> NH3 + Pyruvate  (cytosol)
   Genes: gva:HMPREF0424_0569

4. L-Serine Hydro-Lyase [Adding 1-C-(Indol-3-Yl)Glycerol 3-Phosphate; L-Tryptophan And Glyceraldehyde-3-Phosphate-Forming], EC 4.2.1.20
   Indoleglycerol phosphate + L-Serine <-> L-Tryptophan + H2O + Glyceraldehyde3-phosphate  (cytosol)

5. Homoserine Dehydrogenase, EC 1.1.1.3
   L-Homoserine + NAD <-> L-Aspartate4-semialdehyde + NADH + H+  (cytosol)
   Genes: gva:HMPREF0424_1231

6. Homoserine Dehydrogenase, EC 1.1.1.3
   NADP + L-Homoserine <-> NADPH + H+ + L-Aspartate4-semialdehyde  (cytosol)
   Genes: gva:HMPREF0424_1231

7. Aspartate-Semialdehyde Dehydrogenase, EC 1.2.1.11
   NADPH + H+ + 4-Phospho-L-aspartate <-> NADP + Phosphate + L-Aspartate4-semialdehyde  (cytosol)
   Genes: kci:CKCE_0405 or gva:HMPREF0424_0130

8. Aspartate Kinase, EC 2.7.2.4
   ATP + L-Aspartate <-> 4-Phospho-L-aspartate + ADP  (cytosol)
   Genes: gvg:HMPREF0421_20042 or blo:BL0493

9. ATP:L-homoserine O-phosphotransferase, EC 2.7.1.39
   ATP + L-Homoserine -> O-Phospho-L-homoserine + ADP + H+  (cytosol)
   Genes: gvg:HMPREF0421_20316

10. O-Phospho-L-homoserine phospho-lyase (adding water), EC 4.2.3.1, 4.2.99.2
   H2O + O-Phospho-L-homoserine -> L-Threonine + Phosphate  (cytosol)
   Genes: gva:HMPREF0424_1019

Genes: gvg:HMPREF0421_20795, bsr:I33_1482, gvh:HMPREF9231_0776, emt:CPZ25_004365, gva:HMPREF0424_1231, gva:HMPREF0424_0569, gvg:HMPREF0421_20042, blo:BL0493, kci:CKCE_0405, gva:HMPREF0424_0130, gvg:HMPREF0421_20316, gva:HMPREF0424_1019

Subsystem: Glycine, serine and threonine metabolism